Tyrosine metabolism - Niabella yanshanensis
KEGG pathway nyn00350
Organism: Niabella yanshanensis (Prokaryotes > Bacteria > Bacteroidota > Niabella)
Genes are placed on KEGG's reference pathway by orthology. The organism may not use every step.
Class: Metabolism > Amino acid metabolism

Reactions
L-Tyrosine <=> 3-(4-Hydroxyphenyl)pyruvate. L-Tyrosine + 2-Oxoglutarate <=> 3-(4-Hydroxyphenyl)pyruvate + L-Glutamate (R00734, EC 2.6.1.1, 2.6.1.9). Catalysed by aspartate aminotransferase: U0035_00630, U0035_03910, U0035_20105; histidinol-phosphate aminotransferase: U0035_07015, hisC (U0035_22380).
3-(4-Hydroxyphenyl)pyruvate => Homogentisate. 3-(4-Hydroxyphenyl)pyruvate + Oxygen <=> Homogentisate + CO2 (R02521, EC 1.13.11.27). Catalysed by 4-hydroxyphenylpyruvate dioxygenase: hppD (U0035_20100).
Homogentisate => 4-Maleylacetoacetate. Homogentisate + Oxygen <=> 4-Maleylacetoacetate (R02519, EC 1.13.11.5). Catalysed by homogentisate 1,2-dioxygenase: U0035_20090.
L-Tyrosine <=> Phenol. L-Tyrosine + H2O <=> Phenol + Pyruvate + Ammonia (R00728, EC 4.1.99.2). Catalysed by tyrosine phenol-lyase: U0035_07050.
